# Amino acid metabolism > amino acid racemization > PLP-dependent serine racemase

Organism: Saccharum spontaneum
Source: MapMan bin assignment (PLAZA 5.0)

Genes assigned to this bin (2):
- Sspon.05G0024020-1B
- Sspon.05G0024020-2D

Identifier: 4.3.1
Parent bin: Amino acid metabolism > amino acid racemization
